Organism: Anopheles coluzzii. Proteins placed by automatic annotation (unreviewed entries).

Sub-pathway: selenocysteinyl-tRNA(Sec) from L-seryl-tRNA(Sec) (archaeal/eukaryal route)
Step 2 of 2: O-phospho-L-seryl-tRNA(Sec):L-selenocysteinyl-tRNA synthase (EC 2.9.1.2). Genes: ACON003527 (A0A6E8VGG3), ACON012869 (A0A6E8W693)
  O-phospho-L-seryl-tRNA(Sec) + selenophosphate + H2O = L-selenocysteinyl-tRNA(Sec) + 2 phosphate [RHEA:25041]

Pathway: selenocysteinyl-tRNA(Sec) biosynthesis (aminoacyl-trna biosynthesis) in Anopheles coluzzii.
